Pathway: Pathogenic Escherichia coli infection - Pongo pygmaeus (Bornean orangutan)
KEGG pathway ppyg05130
Organism: Pongo pygmaeus (Bornean orangutan) (Eukaryotes > Animals > Mammals > Primates)
The steps and any description are KEGG's general ones. This genome's genes are matched to them by orthology.
Class: Human Diseases > Infectious disease: bacterial

[Interactions and regulation (reference wiring, genes placed by orthology)]
- SRC activates FCGR2A by phosphorylation.
- FCGR2A indirectly activates RAC1/129024652 [RAC1].
- RAC1/129024652 [RAC1] activates the complex of WASF1 group (WASF1, WASF2, WASF3, 129024059 [WASF2]) + ABI1 + NCKAP1L/NCKAP1 + CYFIP2/CYFIP1 + BRK1.
- CYTH1 group (CYTH1, CYTH2, CYTH4, CYTH3) activates ARF6.
- ARF6 activates ARF1/129017612 [ARF1_2].
- ARF1/129017612 [ARF1_2] activates the complex of WASF1 group + ABI1 + NCKAP1L/NCKAP1 + CYFIP2/CYFIP1 + BRK1.
- ARHGEF1 activates RHOA and CDC42.
- CDC42 indirectly activates ACTG1/ACTB/129006835 [ACTB_G1].
- RHOA indirectly activates ACTG1/ACTB/129006835 [ACTB_G1].
- WASF1 group activates ACTR2 group (ACTR2, ACTR3, ACTR3B, ARPC5, ARPC5L, ARPC4, ARPC3, ARPC1B, ARPC1A, ARPC2, 129033604 [ARPC3]).
- ACTR2 group activates ACTG1/ACTB/129006835 [ACTB_G1].
- MYO1A group (MYO1A, MYO1H, MYO1E, MYO1C, MYO1D, MYO1F, MYO1B, MYO1G, MYO5A, MYO5C, MYO5B, MYO6, MYO10, MYH11, MYH10, MYH14, MYH9, 129009332 [MYH9s]) binds ACTG1/ACTB/129006835 [ACTB_G1].
- RAC1/129024652 [RAC1] activates WASF2/129024059 [WASF2].
- WASF2/129024059 [WASF2] activates ACTR2 group.
- F2 activates LPAR1 group (LPAR1, LPAR2, LPAR4, LPAR5, F2R).
- LPAR1 group activates GNA12/GNA13.
- GNA12/GNA13 activates ARHGEF1/ARHGEF11/ARHGEF12.
- ARHGEF1/ARHGEF11/ARHGEF12 activates RHOA.
- RHOA activates ROCK1/ROCK2.
- 1-Acyl-sn-glycerol 3-phosphate activates LPAR1 group.
- NHERF1 activates EZR.
- EZR indirectly activates RHOA.
- TUBA1A group (TUBA1A, TUBA8, TUBAL3, 129009401 [TUBA], 129009403 [TUBA], 129011855 [TUBA], 129022341 [TUBA], 129031836 [TUBA], 129032082 [TUBA], 129044528 [TUBA], 134737991 [TUBA]) inhibits ARHGEF2.
- ARHGEF2 activates RHOA.
- CDC42 activates WASL.
- WASL activates ACTR2 group.
- TUBB8 group (TUBB8, TUBB6, TUBB4A, TUBB1, TUBB, TUBB2A, TUBB4B, 129015191 [TUBB], 129039563 [TUBB], 129044269 [TUBB]) inhibits ARHGEF2.
- IL1B activates IL1R1.
- IL1R1 activates the complex of MYD88 + TIRAP.
- PTPN6/PTPN11/129033816 [PTPN11] inhibits TRAF6.
- TRAF6 activates the complex of TAB1/TAB2/TAB3 + MAP3K7.
- The complex of TAB1/TAB2/TAB3 + MAP3K7 activates the complex of IKBKB + CHUK + IKBKG by phosphorylation.
- The complex of TAB1/TAB2/TAB3 + MAP3K7 indirectly activates MAPK3/MAPK1, MAPK10/MAPK9/MAPK8 and MAPK12 group (MAPK12, MAPK11, MAPK14, MAPK13).
- The complex of IKBKB + CHUK + IKBKG phosphorylates NFKBIA/NFKBIB.
- NFKBIA/NFKBIB dissociates from the complex of RELA + NFKB1.
- The complex of RELA + NFKB1 induces expression of TNF, IL1B, IL6 and CXCL8/129035087 [IL8].
- MAPK10/MAPK9/MAPK8 activates FOS/JUN by phosphorylation.
- FOS/JUN induces expression of TNF, IL1B, IL6 and CXCL8/129035087 [IL8].
- MAPK3/MAPK1 activates FOS/JUN by phosphorylation.
- MAPK12 group activates FOS/JUN by phosphorylation.
- NCK1 activates WIPF2/WIPF1/WIPF3.
- WIPF2/WIPF1/WIPF3 activates WASL.
- Lipopolysaccharide activates TLR4.
- TLR4 activates the complex of MYD88 + TIRAP.
- TLR5 activates MYD88.
- MYD88 activates IRAK1/IRAK4.
- IRAK1/IRAK4 activates TRAF6.
- RPS3 activates RELA.
- TNF activates TNFRSF1A.
- TNFRSF1A activates TRADD and the complex of FADD + TRADD.
- TRADD activates TRAF2.
- TRAF2 activates RIPK1.
- RIPK1 activates the complex of TAB1/TAB2/TAB3 + MAP3K7.
- The complex of FADD + TRADD activates CASP8.
- CASP8 activates CASP3 and CASP7.
- GAPDH activates TRAF2.
- TNFSF10 activates TNFRSF10A/TNFRSF10B.
- TNFRSF10A/TNFRSF10B activates FADD.
- FADD activates CASP8.
- TMBIM6 inhibits BAK1/129011548 [BAK] and BAX.
- BAX indirectly activates CYCS group (CYCS, 129007456 [CYC], 129011544 [CYC], 129011861 [CYC], 129011906 [CYC], 129015902 [CYC], 129024929 [CYC], 129029732 [CYC], 129031577 [CYC], 129041719 [CYC], 129042709 [CYC], 129042841 [CYC], 129042854 [CYC]).
- CYCS group activates CASP9.
- CASP9 activates CASP3 and CASP7.
- BAK1/129011548 [BAK] indirectly activates CYCS group.
- ABCF2 indirectly inhibits CASP9.
- NAIP activates NLRP4.
- NLRP4 activates the complex of PYCARD + 129007266 [CASP1]/129007786 [CASP1].
- NLRP3 activates the complex of PYCARD + 129007266 [CASP1]/129007786 [CASP1].
- Lipopolysaccharide activates CASP4.
- CASP4 activates 129007266 [CASP1]/129007786 [CASP1].
- 129007266 [CASP1]/129007786 [CASP1] activates IL18 and IL1B.

[Genes]
- GAPDH (129010333): (RefSeq) glyceraldehyde-3-phosphate dehydrogenase [K00134; EC 1.2.1.12]
- F2 (129008029): prothrombin [K01313; EC 3.4.21.5]
- 129007266: caspase-1 [K01370; EC 3.4.22.36]
- 129007786: caspase-1-like [K01370; EC 3.4.22.36]
- BAX (129020237): (RefSeq) apoptosis regulator BAX isoform X2 [K02159]
- CASP3 (129034663): (RefSeq) caspase-3 [K02187; EC 3.4.22.56]
- FADD (129008452): FAS-associated death domain protein [K02373]
- NFKB1 (129034831): nuclear factor NF-kappa-B p105 subunit [K02580]
- NFKBIB (129019639): NF-kappa-B inhibitor beta [K02581]
- RIPK1 (129039560): (RefSeq) receptor-interacting serine/threonine-protein kinase 1 isoform X1 [K02861; EC 2.7.11.1]
- RPS3 (129007368): small subunit ribosomal protein S3e [K02985]
- TNF (129038427): (RefSeq) tumor necrosis factor isoform X1 [K03156]
- TNFRSF1A (129009762): tumor necrosis factor receptor superfamily member 1A [K03158]
- TRADD (129015612): tumor necrosis factor receptor type 1-associated DEATH domain protein [K03171]
- TRAF2 (129044456): (RefSeq) TNF receptor-associated factor 2 isoform X1 [K03173; EC 2.3.2.27]
- TRAF6 (129007610): (RefSeq) TNF receptor-associated factor 6 [K03175; EC 2.3.2.27]
- F2R (129037226): proteinase-activated receptor 1 isoform X1 [K03914]
- LPAR4 (129025352): lysophosphatidic acid receptor 4 isoform X1 [K04275]
- LPAR1 (129044176): lysophosphatidic acid receptor 1 [K04289]
- LPAR2 (129020562): lysophosphatidic acid receptor 2 isoform X2 [K04291]
- GNA12 (129040269): guanine nucleotide-binding protein subunit alpha-12 [K04346]
- MAPK3 (129015849): (RefSeq) mitogen-activated protein kinase 3 [K04371; EC 2.7.11.24]
- MAPK1 (129022833): (RefSeq) mitogen-activated protein kinase 1 [K04371; EC 2.7.11.24]
- FOS (129012966): proto-oncogene protein c-fos [K04379]
- IL1R1 (129030563): interleukin 1 receptor type I [K04386]
- FASLG (129012290): (RefSeq) tumor necrosis factor ligand superfamily member 6 isoform X1 [K04389]
- 129024652: Ras-related C3 botulinum toxin substrate 1 [K04392]
- RAC1 (129041044): Ras-related C3 botulinum toxin substrate 1 [K04392]
- CDC42 (129044198): cell division control protein 42 [K04393]
- CASP4 (129007265): (RefSeq) caspase-4 [K04394; EC 3.4.22.57, 3.4.22.64]
- CASP7 (129045277): (RefSeq) caspase-7 isoform X1 [K04397; EC 3.4.22.60]
- CASP8 (129032088): (RefSeq) caspase-8 isoform X1 [K04398; EC 3.4.22.61]
- CASP9 (129007040): (RefSeq) caspase-9 isoform X1 [K04399; EC 3.4.22.62]
- TAB1 (129023439): TAK1-binding protein 1 [K04403]
- TAB2 (129038270): TAK1-binding protein 2 [K04404]
- PAK1 (129007242): (RefSeq) serine/threonine-protein kinase PAK 1 [K04409; EC 2.7.11.1]
- PAK2 (129032736): (RefSeq) serine/threonine-protein kinase PAK 2 [K04410; EC 2.7.11.1]
- MAP3K7 (129038524): (RefSeq) mitogen-activated protein kinase kinase kinase 7 isoform X1 [K04427; EC 2.7.11.25]
- MAPK10 (129035125): (RefSeq) mitogen-activated protein kinase 10 isoform X1 [K04440; EC 2.7.11.24]
- MAPK9 (129036749): (RefSeq) mitogen-activated protein kinase 9 isoform X1 [K04440; EC 2.7.11.24]
- MAPK8 (129045142): (RefSeq) mitogen-activated protein kinase 8 isoform X1 [K04440; EC 2.7.11.24]
- MAPK12 (129023434): (RefSeq) mitogen-activated protein kinase 12 isoform X7 [K04441; EC 2.7.11.24]
- MAPK11 (129023436): (RefSeq) mitogen-activated protein kinase 11 isoform X1 [K04441; EC 2.7.11.24]
- MAPK14 (129038359): (RefSeq) mitogen-activated protein kinase 14 isoform X2 [K04441; EC 2.7.11.24]
- MAPK13 (129038547): (RefSeq) mitogen-activated protein kinase 13 isoform X1 [K04441; EC 2.7.11.24]
- JUN (129036837): transcription factor AP-1 [K04448]
- CHUK (129006790): (RefSeq) inhibitor of nuclear factor kappa-B kinase subunit alpha isoform X1 [K04467; EC 2.7.11.10]
- RHOA (129033357): Ras homolog gene family, member A [K04513]
- ROCK1 (129018662): (RefSeq) rho-associated protein kinase 1 isoform X1 [K04514; EC 2.7.11.39]
- IL1B (129030333): (RefSeq) interleukin-1 beta [K04519]
- GNA13 (129017194): guanine nucleotide-binding protein subunit alpha-13 [K04639]
- TNFSF10 (129033824): (RefSeq) tumor necrosis factor ligand superfamily member 10 [K04721]
- TNFRSF10A (129042257): tumor necrosis factor receptor superfamily member 10A/B [K04722]
- TNFRSF10B (129042343): tumor necrosis factor receptor superfamily member 10A/B [K04722]
- MYD88 (129032803): myeloid differentiation primary response protein MyD88 [K04729]
- IRAK1 (129023968): (RefSeq) interleukin-1 receptor-associated kinase 1 isoform X1 [K04730; EC 2.7.11.1]
- IRAK4 (129009780): (RefSeq) interleukin-1 receptor-associated kinase 4 isoform X1 [K04733; EC 2.7.11.1]
- NFKBIA (129013001): NF-kappa-B inhibitor alpha [K04734]
- RELA (129008417): transcription factor p65 [K04735]
- TIRAP (129008975): toll-interleukin 1 receptor (TIR) domain-containing adaptor protein [K05403]
- IL6 (129040398): (RefSeq) interleukin-6 isoform X1 [K05405]
- IL18 (129008260): (RefSeq) interleukin-18 isoform X1 [K05482]
- BAIAP2 (129017812): BAI1-associated protein 2 [K05627]
- 129006835: actin beta/gamma 1 [K05692]
- ACTG1 (129018371): actin beta/gamma 1 [K05692]
- ACTB (129041019): actin beta/gamma 1 [K05692]
- PTPN6 (129010364): (RefSeq) tyrosine-protein phosphatase non-receptor type 6 isoform X1 [K05697; EC 3.1.3.48]
- FYN (129038269): (RefSeq) tyrosine-protein kinase Fyn isoform X1 [K05703; EC 2.7.10.2]
- SRC (129021838): (RefSeq) proto-oncogene tyrosine-protein kinase Src isoform X1 [K05704; EC 2.7.10.2]
- ITGB1 (129006069): integrin beta 1 [K05719]
- PAK3 (129025378): (RefSeq) serine/threonine-protein kinase PAK 3 isoform X1 [K05733; EC 2.7.11.1]
- 129024059: WAS protein family, member 2 [K05748]
- WASF2 (129042532): WAS protein family, member 2 [K05748]
- CYFIP2 (129037186): cytoplasmic FMR1 interacting protein [K05749]
- CYFIP1 (134738349): cytoplasmic FMR1 interacting protein [K05749]
- NCKAP1L (129010671): NCK-associated protein 1 [K05750]
- NCKAP1 (129032029): NCK-associated protein 1 [K05750]
- BRK1 (129033216): chromosome 3 open reading frame 10 [K05752]
- WASF1 (129038006): WAS protein family, member 1 [K05753]
- ARPC5 (129009801): actin related protein 2/3 complex, subunit 5 [K05754]
- ARPC5L (129043415): actin related protein 2/3 complex, subunit 5 [K05754]
- ARPC4 (129033237): actin related protein 2/3 complex, subunit 4 [K05755]
- ARPC3 (129010553): actin related protein 2/3 complex, subunit 3 [K05756]
- 129033604: actin related protein 2/3 complex, subunit 3 [K05756]
- ARPC1B (129041687): actin related protein 2/3 complex, subunit 1A/1B [K05757]
- ARPC1A (129041688): actin related protein 2/3 complex, subunit 1A/1B [K05757]
- ARPC2 (129031791): actin related protein 2/3 complex, subunit 2 [K05758]
- WASF3 (129011620): WAS protein family, member 3 [K06083]
- CLDN25 (129007088): claudin [K06087]
- CLDN10 (129011193): claudin [K06087]
- CLDN6 (129015507): claudin [K06087]
- CLDN9 (129015873): claudin [K06087]
- CLDN7 (129017477): claudin [K06087]
- CLDN14 (129022312): claudin [K06087]
- CLDN8 (129022471): claudin [K06087]
- CLDN17 (129022693): claudin [K06087]
- CLDN5 (129022909): claudin [K06087]
- CLDN2 (129024926): claudin [K06087]
- CLDN11 (129033044): claudin [K06087]
- CLDN18 (129033556): claudin [K06087]
- CLDN1 (129033569): claudin [K06087]
- CLDN16 (129033570): claudin [K06087]
- CLDN22 (129034710): claudin [K06087]
- CLDN24 (129035619): claudin [K06087]
- CLDN20 (129039573): claudin [K06087]
- CLDN3 (129040621): claudin [K06087]
- CLDN12 (129040984): claudin [K06087]
- CLDN15 (129041142): claudin [K06087]
- CLDN19 (129041294): claudin [K06087]
- CLDN4 (129041408): claudin [K06087]
- CLDN23 (129042324): claudin [K06087]
- OCLN (129037579): (RefSeq) occludin isoform X1 [K06088]
- CTTN (129008448): cortactin [K06106]
- HCLS1 (129033073): cortactin [K06106]
- ABCF2 (129040134): ATP-binding cassette, subfamily F, member 2 [K06185]
- FCGR2A (129036184): low affinity immunoglobulin gamma Fc receptor II-a [K06472]
- ABL1 (129043627): (RefSeq) tyrosine-protein kinase ABL1 isoform X1 [K06619; EC 2.7.10.2]
- IKBKB (129043119): (RefSeq) inhibitor of nuclear factor kappa-B kinase subunit beta isoform X2 [K07209; EC 2.7.11.10]
- IKBKG (129023798): inhibitor of nuclear factor kappa-B kinase subunit gamma [K07210]
- PTPN11 (129009931): (RefSeq) tyrosine-protein phosphatase non-receptor type 11 isoform X1 [K07293; EC 3.1.3.48]
- 129033816: LOW QUALITY PROTEIN: tyrosine-protein phosphatase non-receptor type 11-like [K07293; EC 3.1.3.48]
- NCK1 (129033675): NCK adaptor protein 1 [K07365]
- 129009401: tubulin alpha [K07374]
- TUBA1A (129009402): tubulin alpha [K07374]
- 129009403: tubulin alpha [K07374]
- 129011855: tubulin alpha [K07374]
- 129022341: tubulin alpha [K07374]
- TUBA8 (129023451): tubulin alpha [K07374]
- 129031836: tubulin alpha [K07374]
- 129032082: tubulin alpha [K07374]
- 129044528: tubulin alpha [K07374]
- TUBAL3 (129045191): tubulin alpha [K07374]
- 134737991: tubulin alpha [K07374]
- TUBB8 (129006074): tubulin beta [K07375]
- 129015191: tubulin beta [K07375]
- TUBB6 (129018737): tubulin beta [K07375]
- TUBB4A (129020006): tubulin beta [K07375]
- TUBB1 (129021775): tubulin beta [K07375]
- TUBB (129038462): tubulin beta [K07375]
- TUBB2A (129039562): tubulin beta [K07375]
- 129039563: tubulin beta [K07375]
- 129044269: tubulin beta [K07375]
- TUBB4B (129044512): tubulin beta [K07375]
- ARHGEF12 (129007270): Rho guanine nucleotide exchange factor 12 [K07532]
- RAB1A (129030555): Ras-related protein Rab-1A [K07874]
- 129017612: ADP-ribosylation factor 1/2 [K07937]
- ARF1 (129021665): ADP-ribosylation factor 1/2 [K07937]
- ARF6 (129012188): ADP-ribosylation factor 6 [K07941]
- EZR (129037917): ezrin [K08007]
- LPAR5 (129010340): lysophosphatidic acid receptor 5 [K08390]
- 129007456: cytochrome c [K08738]
- 129011544: cytochrome c [K08738]
- 129011861: cytochrome c [K08738]
- 129011906: cytochrome c [K08738]
- 129015902: cytochrome c [K08738]
- 129024929: cytochrome c [K08738]
- 129029732: cytochrome c [K08738]
- 129031577: cytochrome c [K08738]
- CYCS (129040981): cytochrome c [K08738]
- 129041719: cytochrome c [K08738]
- 129042709: cytochrome c [K08738]
- 129042841: cytochrome c [K08738]
- 129042854: cytochrome c [K08738]
- 129035087: interleukin-8-like [K10030]
- CXCL8 (129035726): (RefSeq) interleukin-8 [K10030]
- TLR4 (129044357): toll-like receptor 4 [K10160]
- TLR5 (129014414): toll-like receptor 5 [K10168]
- 129009332: myosin heavy chain 9/10/11/14 [K10352]
- MYH11 (129016075): myosin heavy chain 9/10/11/14 [K10352]
- MYH10 (129016945): myosin heavy chain 9/10/11/14 [K10352]
- MYH14 (129020486): myosin heavy chain 9/10/11/14 [K10352]
- MYH9 (129023025): myosin heavy chain 9/10/11/14 [K10352]
- MYO1A (129009669): (RefSeq) unconventional myosin-Ia [K10356]
- MYO1H (129010846): (RefSeq) unconventional myosin-Ih [K10356]
- MYO1E (129014164): (RefSeq) unconventional myosin-Ie [K10356]
- MYO1C (129018251): (RefSeq) unconventional myosin-Ic isoform X1 [K10356]
- MYO1D (129018351): (RefSeq) unconventional myosin-Id isoform X1 [K10356]
- MYO1F (129019274): (RefSeq) unconventional myosin-If isoform X1 [K10356]
- MYO1B (129031646): (RefSeq) unconventional myosin-Ib isoform X1 [K10356]
- MYO1G (129041144): (RefSeq) unconventional myosin-Ig isoform X1 [K10356]
- MYO5A (129013782): myosin V [K10357]
- MYO5C (129013945): myosin V [K10357]
- MYO5B (129018812): myosin V [K10357]
- MYO6 (129037904): myosin VI [K10358]
- NUCLEOLIN (129031145): nucleolin [K11294]
- ARHGEF1 (129019858): Rho guanine nucleotide exchange factor 1 [K12330]
- ARHGEF11 (129034403): Rho guanine nucleotide exchange factor 11 [K12331]
- MYO10 (129037599): myosin X [K12559]
- ARHGEF2 (129017556): Rho guanine nucleotide exchange factor 2 [K12791]
- TAB3 (129024629): TAK1-binding protein 3 [K12793]
- PYCARD (129015789): apoptosis-associated speck-like protein containing a CARD [K12799]
- NLRP3 (129033319): NACHT, LRR and PYD domains-containing protein 3 [K12800]
- NAIP (129037581): (RefSeq) baculoviral IAP repeat-containing protein 1 isoform X1 [K12807]
- NHERF1 (129016692): (RefSeq) Na(+)/H(+) exchange regulatory cofactor NHE-RF1 [K13365]
- SEC24D (129035735): protein transport protein SEC24 [K14007]
- SEC24B (129035746): protein transport protein SEC24 [K14007]
- SEC24A (129037145): protein transport protein SEC24 [K14007]
- SEC24C (129045187): protein transport protein SEC24 [K14007]
- 129011548: bcl-2 homologous antagonist/killer-like [K14021]
- BAK1 (129037905): (RefSeq) bcl-2 homologous antagonist/killer isoform X1 [K14021]
- ACTR2 (129030552): actin-related protein 2 [K17260]
- ROCK2 (129029200): (RefSeq) rho-associated protein kinase 2 [K17388; EC 2.7.11.39]
- CYTH1 (129016905): cytohesin [K18441]
- CYTH2 (129021196): cytohesin [K18441]
- CYTH4 (129023034): cytohesin [K18441]
- CYTH3 (129041038): cytohesin [K18441]
- ACTR3 (129031260): actin-related protein 3 [K18584]
- ACTR3B (129040569): actin-related protein 3 [K18584]
- WIPF2 (129017087): WAS/WASL-interacting protein [K19475]
- WIPF1 (129031394): WAS/WASL-interacting protein [K19475]
- WIPF3 (129040307): WAS/WASL-interacting protein [K19475]
- BAIAP2L1 (129040419): BAI1-associated protein 2-like protein 1 [K20127]
- TMED10 (129012610): p24 family protein delta-1 [K20352]
- TMBIM6 (129010898): Bax inhibitor 1 [K21889]
- NLRP4 (129020011): NACHT, LRR and PYD domains-containing protein 4 [K22265]
- WASL (129041285): neural Wiskott-Aldrich syndrome protein [K23612]
- ABI1 (129006671): abl interactor 1 [K23649]
